L-proline biosynthesis in Listeria monocytogenes 10403S

Class: Amino-acid biosynthesis. Proteins placed by automatic annotation (unreviewed entries).

Sub-pathway: L-glutamate 5-semialdehyde from L-glutamate
Step 1 of 2: glutamate 5-kinase (EC 2.7.2.11). Genes: proB (LMRG_00709, A0A0H3GG92)
  L-glutamate + ATP = L-glutamyl 5-phosphate + ADP [RHEA:14877]
Step 2 of 2: glutamate-5-semialdehyde dehydrogenase (EC 1.2.1.41). Genes: proA (LMRG_00708, A0A0H3GFV3)
  L-glutamate 5-semialdehyde + phosphate + NADP(+) = L-glutamyl 5-phosphate + NADPH + H(+) [RHEA:19541]

Sub-pathway: L-proline from L-glutamate 5-semialdehyde
Step 1 of 1: pyrroline-5-carboxylate reductase (EC 1.5.1.2). Genes: proC (LMRG_00089, A0A0H3G9W5)
  L-proline + NAD(+) = (S)-1-pyrroline-5-carboxylate + NADH + 2 H(+) [RHEA:14105]
  L-proline + NADP(+) = (S)-1-pyrroline-5-carboxylate + NADPH + 2 H(+) [RHEA:14109]
